A KEGG organism pathway
Organism: Nitratireductor rhodophyticola (Prokaryotes > Bacteria > Alphaproteobacteria > Nitratireductor)
Genes are placed on KEGG's reference pathway by orthology. The organism may not use every step.

## Reactions
  L-Glutamate => 2-Oxoglutarate. L-Glutamate + NAD+ + H2O <=> 2-Oxoglutarate + Ammonia + NADH + H+ (R00243, EC 1.4.1.2). Catalysed by glutamate dehydrogenase: T8J41_07345.
  Taurine => 5-L-Glutamyl-taurine. (5-L-Glutamyl)-peptide + Taurine <=> Peptide + 5-L-Glutamyl-taurine (R01687, EC 2.3.2.2). Catalysed by gamma-glutamyltranspeptidase / glutathione hydrolase: ggt (T8J41_17295).
  L-Alanine <=> Pyruvate. L-Alanine + NAD+ + H2O <=> Pyruvate + Ammonia + NADH + H+ (R00396, EC 1.4.1.1). Catalysed by alanine dehydrogenase: ald (T8J41_13600).

## Compounds on the reference map, across all species
Pyruvate; Acetyl-CoA; L-Glutamate; 2-Oxoglutarate; Acetate; L-Alanine; Acetaldehyde; Sulfite; L-Cysteine; Acetyl phosphate; Taurine; L-Cysteate; Hypotaurine; Sulfoacetaldehyde; 3-Sulfino-L-alanine; Cysteamine; Taurocyamine; N-Phosphotaurocyamine; Taurocholate; 2-Hydroxyethanesulfonate; 5-L-Glutamyl-taurine; Aminoacetaldehyde; Sulfoacetate; Sulfoacetyl-CoA

The pathway described above: Taurine and hypotaurine metabolism - Nitratireductor rhodophyticola
KEGG pathway nrh00430
Class: Metabolism > Metabolism of other amino acids

## Related pathways
  Cysteine and methionine metabolism; Cyanoamino acid metabolism; Glutathione metabolism; Pyruvate metabolism; Sulfur metabolism
